Organism: Campylobacter pinnipediorum subsp. caledonicus. Proteins placed by automatic annotation (unreviewed entries).

Sub-pathway: IMP from 5-formamido-1-(5-phospho-D-ribosyl)imidazole-4-carboxamide
Step 1 of 1: IMP cyclohydrolase (EC 3.5.4.10); phosphoribosylaminoimidazolecarboxamide formyltransferase (EC 2.1.2.3). Genes: purH (CPIN18021_0716, A0A1S6U775)
  IMP + H2O = 5-formamido-1-(5-phospho-D-ribosyl)imidazole-4-carboxamide [RHEA:18445]
  (6R)-10-formyltetrahydrofolate + 5-amino-1-(5-phospho-beta-D-ribosyl)imidazole-4-carboxamide = 5-formamido-1-(5-phospho-D-ribosyl)imidazole-4-carboxamide + (6S)-5,6,7,8-tetrahydrofolate [RHEA:22192]

Sub-pathway: N(1)-(5-phospho-D-ribosyl)glycinamide from 5-phospho-alpha-D-ribose 1-diphosphate
Step 1 of 2: amidophosphoribosyltransferase (EC 2.4.2.14). Genes: purF (CPIN18021_1730, A0A1S6UAN9)
  5-phospho-beta-D-ribosylamine + L-glutamate + diphosphate = 5-phospho-alpha-D-ribose 1-diphosphate + L-glutamine + H2O [RHEA:14905]
Step 2 of 2: phosphoribosylamine--glycine ligase (EC 6.3.4.13). Genes: purD (CPIN18021_1284, A0A1S6U8K9)
  5-phospho-beta-D-ribosylamine + glycine + ATP = N(1)-(5-phospho-beta-D-ribosyl)glycinamide + ADP + phosphate + H(+) [RHEA:17453]

Sub-pathway: N(2)-formyl-N(1)-(5-phospho-D-ribosyl)glycinamide from N(1)-(5-phospho-D-ribosyl)glycinamide (10-formyl THF route)
Step 1 of 1: phosphoribosylglycinamide formyltransferase 1 (EC 2.1.2.2). Genes: purN (CPIN18021_0066, A0A1S6U5F3)
  N(1)-(5-phospho-beta-D-ribosyl)glycinamide + (6R)-10-formyltetrahydrofolate = N(2)-formyl-N(1)-(5-phospho-beta-D-ribosyl)glycinamide + (6S)-5,6,7,8-tetrahydrofolate + H(+) [RHEA:15053]

Sub-pathway: 5-amino-1-(5-phospho-D-ribosyl)imidazole from N(2)-formyl-N(1)-(5-phospho-D-ribosyl)glycinamide
Step 1 of 2: phosphoribosylformylglycinamidine synthase (EC 6.3.5.3). Genes: purL (CPIN18021_0714, A0A1S6U705), purS (CPIN18021_0825, A0A1S6U7B0)
  N(2)-formyl-N(1)-(5-phospho-beta-D-ribosyl)glycinamide + L-glutamine + ATP + H2O = 2-formamido-N(1)-(5-O-phospho-beta-D-ribosyl)acetamidine + L-glutamate + ADP + phosphate + H(+) [RHEA:17129]
Step 1 of 2: phosphoribosylformylglycinamidine synthase (EC 6.3.5.3); glutaminase (EC 3.5.1.2). Genes: purQ (CPIN18021_0826, A0A1S6U863)
  N(2)-formyl-N(1)-(5-phospho-beta-D-ribosyl)glycinamide + L-glutamine + ATP + H2O = 2-formamido-N(1)-(5-O-phospho-beta-D-ribosyl)acetamidine + L-glutamate + ADP + phosphate + H(+) [RHEA:17129]
  L-glutamine + H2O = L-glutamate + NH4(+) [RHEA:15889]
Step 2 of 2: phosphoribosylformylglycinamidine cyclo-ligase (EC 6.3.3.1). Genes: purM (CPIN18021_0466, A0A1S6U6K1)
  2-formamido-N(1)-(5-O-phospho-beta-D-ribosyl)acetamidine + ATP = 5-amino-1-(5-phospho-beta-D-ribosyl)imidazole + ADP + phosphate + H(+) [RHEA:23032]

Sub-pathway: 5-amino-1-(5-phospho-D-ribosyl)imidazole-4-carboxylate from 5-amino-1-(5-phospho-D-ribosyl)imidazole (N5-CAIR route)
Step 2 of 2: 5-(carboxyamino)imidazole ribonucleotide mutase (EC 5.4.99.18). Genes: purE (CPIN18021_0587, A0A1S6U6R9)
  5-carboxyamino-1-(5-phospho-D-ribosyl)imidazole + H(+) = 5-amino-1-(5-phospho-D-ribosyl)imidazole-4-carboxylate [RHEA:13193]

Sub-pathway: 5-amino-1-(5-phospho-D-ribosyl)imidazole-4-carboxamide from 5-amino-1-(5-phospho-D-ribosyl)imidazole-4-carboxylate
Step 1 of 2: phosphoribosylaminoimidazolesuccinocarboxamide synthase (EC 6.3.2.6). Genes: purC (CPIN18021_0824, A0A1S6U7H5)
  5-amino-1-(5-phospho-D-ribosyl)imidazole-4-carboxylate + L-aspartate + ATP = (2S)-2-[5-amino-1-(5-phospho-beta-D-ribosyl)imidazole-4-carboxamido]succinate + ADP + phosphate + 2 H(+) [RHEA:22628]
Step 2 of 2: adenylosuccinate lyase (EC 4.3.2.2). Genes: purB (CPIN18021_0020, A0A1S6U5B9)
  N(6)-(1,2-dicarboxyethyl)-AMP = fumarate + AMP [RHEA:16853]
  (2S)-2-[5-amino-1-(5-phospho-beta-D-ribosyl)imidazole-4-carboxamido]succinate = 5-amino-1-(5-phospho-beta-D-ribosyl)imidazole-4-carboxamide + fumarate [RHEA:23920]

Sub-pathway: formate from 10-formyl-5,6,7,8-tetrahydrofolate
Step 1 of 1: formyltetrahydrofolate deformylase (EC 3.5.1.10). Genes: purU (CPIN18021_0767, A0A1S6U7B7)
  (6R)-10-formyltetrahydrofolate + H2O = (6S)-5,6,7,8-tetrahydrofolate + formate + H(+) [RHEA:19833]

Pathway: IMP biosynthesis via de novo pathway (purine metabolism) in Campylobacter pinnipediorum subsp. caledonicus.
